# O-Antigen nucleotide sugar biosynthesis - Candidatus Thiothrix putei
KEGG pathway tput00541
Organism: Candidatus Thiothrix putei (Prokaryotes > Bacteria > other Gammaproteobacteria > Thiothrix)
Genes are placed on KEGG's reference pathway by orthology. The organism may not use every step.
Only part of this genome's gene assignments is listed here.
Class: Metabolism > Glycan biosynthesis and metabolism

## dTDP-L-Rha biosynthesis, Glc-1P => dTDP-L-Rha (module M00793, complete in this genome)
(1) D-Glucose 1-phosphate => dTDP-glucose. dTTP + D-Glucose 1-phosphate <=> Diphosphate + dTDP-glucose (R02328, EC 2.7.7.24). Catalysed by glucose-1-phosphate thymidylyltransferase: rfbA (QJT81_08660), rfbA (QJT81_12160).
(2) dTDP-glucose => dTDP-4-oxo-6-deoxy-D-glucose. dTDP-glucose <=> dTDP-4-oxo-6-deoxy-D-glucose + H2O (R06513, EC 4.2.1.46). Catalysed by dTDP-glucose 4,6-dehydratase: rfbB (QJT81_08635), rfbB (QJT81_12175).
(3) dTDP-4-oxo-6-deoxy-D-glucose <=> dTDP-4-dehydro-beta-L-rhamnose (R06514, EC 5.1.3.13). Catalysed by dTDP-4-dehydrorhamnose 3,5-epimerase: rfbC (QJT81_08655), rfbC (QJT81_12165).
(4) dTDP-4-dehydro-beta-L-rhamnose => dTDP-L-rhamnose. dTDP-L-rhamnose + NADP+ <=> dTDP-4-dehydro-beta-L-rhamnose + NADPH + H+ (R02777, EC 1.1.1.133). Catalysed by dTDP-4-dehydrorhamnose reductase: rfbD (QJT81_08640), rfbD (QJT81_12170).

## CMP-KDO biosynthesis, ribulose-5P => CMP-KDO (module M00063, complete in this genome)
(1) D-Ribulose 5-phosphate <=> D-Arabinose 5-phosphate. Reaction R01530.
(2) D-Arabinose 5-phosphate => 3-Deoxy-D-manno-octulosonate 8-phosphate. 3-Deoxy-D-manno-octulosonate 8-phosphate + Orthophosphate <=> Phosphoenolpyruvate + D-Arabinose 5-phosphate + H2O (R03254, EC 2.5.1.55). Catalysed by 2-dehydro-3-deoxyphosphooctonate aldolase (KDO 8-P synthase): kdsA (QJT81_07840).
(3) 3-Deoxy-D-manno-octulosonate 8-phosphate => 3-Deoxy-D-manno-octulosonate. 3-Deoxy-D-manno-octulosonate 8-phosphate + H2O <=> 3-Deoxy-D-manno-octulosonate + Orthophosphate (R03350, EC 3.1.3.45). Catalysed by 3-deoxy-D-manno-octulosonate 8-phosphate phosphatase (KDO 8-P phosphatase): kdsC (QJT81_07365).
(4) 3-Deoxy-D-manno-octulosonate => CMP-3-deoxy-D-manno-octulosonate. CTP + 3-Deoxy-D-manno-octulosonate <=> Diphosphate + CMP-3-deoxy-D-manno-octulosonate (R03351, EC 2.7.7.38). Catalysed by 3-deoxy-manno-octulosonate cytidylyltransferase (CMP-KDO synthetase): kdsB (QJT81_10150).

## ADP-LDmanHep biosynthesis, sedoheptulose-7P => ADP-LDmanHep (module M00064, partly present)
(1) Sedoheptulose 7-phosphate => D-glycero-beta-D-manno-Heptose 7-phosphate. Reaction R05645.
(2) D-glycero-beta-D-manno-Heptose 7-phosphate => D-glycero-beta-D-manno-Heptose 1,7-bisphosphate. ATP + D-glycero-beta-D-manno-Heptose 7-phosphate <=> ADP + D-glycero-beta-D-manno-Heptose 1,7-bisphosphate (R05646, EC 2.7.1.167). Catalysed by D-beta-D-heptose 7-phosphate kinase / D-beta-D-heptose 1-phosphate adenosyltransferase: hldE (QJT81_05495).
(3) D-glycero-beta-D-manno-Heptose 1,7-bisphosphate => D-glycero-beta-D-manno-Heptose 1-phosphate. D-glycero-beta-D-manno-Heptose 1,7-bisphosphate + H2O <=> D-glycero-beta-D-manno-Heptose 1-phosphate + Orthophosphate (R05647, EC 3.1.3.82). Catalysed by D-glycero-D-manno-heptose 1,7-bisphosphate phosphatase: gmhB (QJT81_19950).
(4) D-glycero-beta-D-manno-Heptose 1-phosphate => ADP-D-glycero-beta-D-manno-heptose. ATP + D-glycero-beta-D-manno-Heptose 1-phosphate <=> Diphosphate + ADP-D-glycero-beta-D-manno-heptose (R05644, EC 2.7.7.70). Catalysed by D-beta-D-heptose 7-phosphate kinase / D-beta-D-heptose 1-phosphate adenosyltransferase: hldE.
(5) ADP-D-glycero-beta-D-manno-heptose => ADP-L-glycero-beta-D-manno-heptose. Reaction R05176.

## UDP-GalNAcA biosynthesis, UDP-GlcNAc => UDP-GalNAcA (module M01036, partly present)
(1) UDP-N-acetyl-alpha-D-glucosamine => UDP-N-acetyl-2-amino-2-deoxy-D-glucuronate. UDP-N-acetyl-alpha-D-glucosamine + 2 NAD+ + H2O <=> UDP-N-acetyl-2-amino-2-deoxy-D-glucuronate + 2 NADH + 2 H+ (R00421, EC 1.1.1.136). Catalysed by UDP-N-acetyl-D-glucosamine/UDP-N-acetyl-D-galactosamine dehydrogenase: tviB (QJT81_09385).
(2) UDP-N-acetyl-2-amino-2-deoxy-D-glucuronate <=> UDP-N-acetyl-D-galactosaminuronic acid. Reaction R08706.
(3) From the substrate of step 1: UDP-N-acetyl-alpha-D-glucosamine => UDP-N-acetyl-D-galactosamine. Reaction R00418.
(4) UDP-N-acetyl-D-galactosamine => UDP-N-acetyl-D-galactosaminuronic acid. UDP-N-acetyl-D-galactosamine + 2 NAD+ + H2O <=> UDP-N-acetyl-D-galactosaminuronic acid + 2 NADH + 2 H+ (R06894, EC 1.1.1.-). Catalysed by UDP-N-acetyl-D-glucosamine/UDP-N-acetyl-D-galactosamine dehydrogenase: tviB.

## GDP-D-Rha4NFormyl biosynthesis, GDP-Man => GDP-D-Rha4N => GDP-D-Rha4NFormyl (module M01034, partly present)
(1) GDP-mannose => GDP-4-dehydro-6-deoxy-D-mannose. GDP-mannose <=> GDP-4-dehydro-6-deoxy-D-mannose + H2O (R00888, EC 4.2.1.47). Catalysed by GDPmannose 4,6-dehydratase: gmd (QJT81_20015).
(2) GDP-4-dehydro-6-deoxy-D-mannose => GDP-4-amino-4,6-dideoxy-alpha-D-mannose. GDP-4-amino-4,6-dideoxy-alpha-D-mannose + 2-Oxoglutarate <=> GDP-4-dehydro-6-deoxy-D-mannose + L-Glutamate (R10460, EC 2.6.1.102). Catalysed by perosamine synthetase: QJT81_20055.
(3) GDP-4-amino-4,6-dideoxy-alpha-D-mannose => GDP-N-formyl-alpha-D-perosamine. Reaction R12790.

## Further reactions
- UDP-N-acetyl-alpha-D-glucosamine => UDP-2-acetamido-2,6-dideoxy-beta-L-arabino-hexos-4-ulose. UDP-N-acetyl-alpha-D-glucosamine <=> UDP-2-acetamido-2,6-dideoxy-beta-L-arabino-hexos-4-ulose + H2O (R09697, EC 4.2.1.115). Catalysed by UDP-N-acetylglucosamine 4,6-dehydratase: pseB (QJT81_09430).
- UDP-N-acetyl-alpha-D-glucosamine => UDP-2-acetamido-4-dehydro-2,6-dideoxyglucose. UDP-N-acetyl-alpha-D-glucosamine <=> UDP-2-acetamido-4-dehydro-2,6-dideoxyglucose + H2O (R10266, EC 4.2.1.135). Catalysed by UDP-N-acetylglucosamine 4,6-dehydratase: QJT81_08545.
- D-glycero-alpha-D-manno-Heptose 1,7-bisphosphate => D-glycero-alpha-D-manno-Heptose 1-phosphate. D-glycero-alpha-D-manno-Heptose 1,7-bisphosphate + H2O <=> D-glycero-alpha-D-manno-Heptose 1-phosphate + Orthophosphate (R09771, EC 3.1.3.83). Catalysed by D-glycero-D-manno-heptose 1,7-bisphosphate phosphatase: gmhB.
- UDP-N-acetyl-alpha-D-glucosamine <=> UDP-N-acetyl-D-mannosamine (R00420, EC 5.1.3.14). Catalysed by UDP-N-acetylglucosamine 2-epimerase (non-hydrolysing): wecB (QJT81_08670), wecB (QJT81_09465).
- D-Glucose 1-phosphate <=> UDP-glucose. UTP + D-Glucose 1-phosphate <=> Diphosphate + UDP-glucose (R00289, EC 2.7.7.9). Catalysed by UTP--glucose-1-phosphate uridylyltransferase: galU (QJT81_06470).
- N-Acetyl-alpha-D-glucosamine 1-phosphate => UDP-N-acetyl-alpha-D-glucosamine. UTP + N-Acetyl-alpha-D-glucosamine 1-phosphate <=> Diphosphate + UDP-N-acetyl-alpha-D-glucosamine (R00416, EC 2.7.7.23). Catalysed by bifunctional UDP-N-acetylglucosamine pyrophosphorylase / glucosamine-1-phosphate N-acetyltransferase: glmU (QJT81_03140).

## Modules complete in this genome
- CMP-KDO biosynthesis, ribulose-5P => CMP-KDO (M00063)
- dTDP-L-Rha biosynthesis, Glc-1P => dTDP-L-Rha (M00793)
- UDP-ManNAcA biosynthesis, UDP-GlcNAc => UDP-ManNAcA (M01014)
